Protein lipoylation via endogenous pathway in Saccharicrinis fermentans DSM 9555 = JCM 21142

Class: Protein modification. Proteins placed by automatic annotation (unreviewed entries).

Sub-pathway: protein N(6)-(lipoyl)lysine from octanoyl-[acyl-carrier-protein]
Step 1 of 2: lipoyl(octanoyl) transferase (EC 2.3.1.181). Genes: lipB (JCM21142_516, W7YH21)
  octanoyl-[ACP] + L-lysyl-[protein] = N(6)-octanoyl-L-lysyl-[protein] + holo-[ACP] + H(+) [RHEA:17665]
Step 2 of 2: lipoyl synthase (EC 2.8.1.8). Genes: lipA (JCM21142_515, W7Y2T8)
  [[Fe-S] cluster scaffold protein carrying a second [4Fe-4S](2+) cluster] + N(6)-octanoyl-L-lysyl-[protein] + 2 oxidized [2Fe-2S]-[ferredoxin] + 2 S-adenosyl-L-methionine + 4 H(+) = [[Fe-S] cluster scaffold protein] + N(6)-[(R)-dihydrolipoyl]-L-lysyl-[protein] + 4 Fe(3+) + 2 hydrogen sulfide + 2 5'-deoxyadenosine + 2 L-methionine + 2 reduced [2Fe-2S]-[ferredoxin] [RHEA:16585]
